Methanogenesis from dimethylamine in Methanimicrococcus blatticola

Class: One-carbon metabolism. Proteins placed by automatic annotation (unreviewed entries).

Member: [dimethylamine--corrinoid protein] Co-methyltransferase (EC 2.1.1.249). Genes: C7391_1557 (A0A484F2L8)
  Co(I)-[dimethylamine-specific corrinoid protein] + dimethylamine + H(+) = methyl-Co(III)-[dimethylamine-specific corrinoid protein] + methylamine [RHEA:41175]
